FoF1-type ATP synthase in Methylibium petroleiphilum PM1

Genome GCF_000015725.1 (Betaproteobacteria); 9 of 12 orthologous groups present.

- AtpA, FoF1-type ATP synthase, alpha subunit (COG0056; EC 7.1.2.2): MPE_RS00965 (WP_011827796.1, 517 aa)
  ATP + H2O + 4 H(+)(in) = ADP + phosphate + 5 H(+)(out)
- AtpD, FoF1-type ATP synthase, beta subunit (COG0055; EC 7.1.2.2): MPE_RS00975 (WP_011827798.1, 471 aa)
  ATP + H2O + 4 H(+)(in) = ADP + phosphate + 5 H(+)(out)
- AtpG, FoF1-type ATP synthase, gamma subunit (COG0224; EC 7.1.2.2): MPE_RS00970 (WP_011827797.1, 291 aa)
  ATP + H2O + 4 H(+)(in) = ADP + phosphate + 5 H(+)(out)
- AtpH, FoF1-type ATP synthase, delta subunit (COG0712; EC 7.1.2.2): MPE_RS00960 (WP_011827795.1, 177 aa)
  ATP + H2O + 4 H(+)(in) = ADP + phosphate + 5 H(+)(out)
- AtpC, FoF1-type ATP synthase, epsilon subunit (COG0355; EC 7.1.2.2): MPE_RS00980 (WP_011827799.1, 138 aa)
  ATP + H2O + 4 H(+)(in) = ADP + phosphate + 5 H(+)(out)
- AtpB, FoF1-type ATP synthase, membrane subunit a (COG0356; EC 7.1.2.2): MPE_RS00945 (WP_011827792.1, 290 aa)
  ATP + H2O + 4 H(+)(in) = ADP + phosphate + 5 H(+)(out)
- AtpF, FoF1-type ATP synthase, membrane subunit b or b' (COG0711; EC 7.1.2.2): MPE_RS00955 (WP_011827794.1, 156 aa)
  ATP + H2O + 4 H(+)(in) = ADP + phosphate + 5 H(+)(out)
- AtpE, FoF1-type ATP synthase, membrane subunit c/Archaeal/vacuolar-type H+-ATPase, subunit K (COG0636; EC 7.1.2.2): MPE_RS00950 (WP_011827793.1, 82 aa)
  ATP + H2O + 4 H(+)(in) = ADP + phosphate + 5 H(+)(out)
- AtpI, FoF1-type ATP synthase accessory protein AtpI (COG3312; EC 7.1.2.2): MPE_RS00940 (WP_011827791.1, 168 aa)
  ATP + H2O + 4 H(+)(in) = ADP + phosphate + 5 H(+)(out)
Not found in this genome: AtpZ (COG5336), Atp1 (COG5756), AtpR (COG5757)
